# Salmonella enterica 19TN07GT06K-S

Carbohydrate-active enzymes of this genome, by CAZy family (locus or protein name [GenBank protein]).
Taxonomy ID: 28901
Lineage: cellular organisms; Bacteria; Pseudomonadati; Pseudomonadota; Gammaproteobacteria; Enterobacterales; Enterobacteriaceae; Salmonella
Glycoside Hydrolases (GH) in 52 proteins; GlycosylTransferases (GT) in 46 proteins; Carbohydrate Esterases (CE) in 3 proteins; Carbohydrate-Binding Modules (CBM) in 12 proteins

GH1
  FT196_018665 (BglA) [QJU88256.1]
  FT196_022370 [QJU88949.1]
GH3
  FT196_013950 (NagZ) [QJU87385.1]
  FT196_009095 (BglX) [QJU86492.1]
GH4
  FT196_002290 [QJU85251.1]
  FT196_013420 [QJU87289.1]
GH8
  FT196_021545 (BcsZ) [QJU88796.1]
GH13
  FT196_010095 (AmyA) [QJU86670.1]
  FT196_012180 (TreY) [QJU87055.1]
  FT196_003070 (TreC) [QJU85394.1]
  FT196_021820 [QJU88846.1]
GH18+CBM5
  FT196_003780 [QJU85522.1]
GH19
  FT196_010560 (fragment) [QJU86756.1]
GH19+CBM73
  FT196_004875 [QJU85726.1]
GH23
  FT196_001875 [QJU85175.1]
  FT196_016770 (MltF) [QJU87907.1]
  FT196_010935 (EmtA) [QJU86823.1]
  FT196_018980 (MltC) [QJU88316.1]
  FT196_017725 (IagB) [QJU88079.1]
  FT196_003600 (SltY) [QJU85487.1]
GH23+CBM50+CBM50
  FT196_005010 (MltD) [QJU85747.1]
GH24
  FT196_007840 [QJU89108.1]
  FT196_021475 (fragment) [QJU88785.1]
  FT196_015690 [QJU89174.1]
GH30
  FT196_002945 (SrfJ) [QJU85369.1]
GH31
  FT196_022250 (YicI) [QJU88929.1]
  FT196_003895 [QJU85543.1]
  FT196_000695 [QJU84964.1]
GH33
  FT196_013745 [QJU87347.1]
GH37
  FT196_010950 [QJU89137.1]
  FT196_021465 (TreF) [QJU88783.1]
GH43
  FT196_004445 [QJU85644.1]
GH73
  FT196_014075 (FlgJ) [QJU87410.1]
  FT196_021815 [QJU88845.1]
GH77
  FT196_021045 (MalQ) [QJU88705.1]
GH102
  FT196_018295 (MltA) [QJU88189.1]
GH103
  FT196_017495 (MltB) [QJU88033.1]
GH104
  FT196_001015 [QJU85026.1]
GH105
  FT196_010350 [QJU86716.1]
GH108
  FT196_003770 [QJU85520.1]
GH127
  FT196_021895 [QJU88861.1]
GH186
  FT196_014235 (MdoG) [QJU87441.1]
  FT196_011860 [QJU86994.1]
GHnc
  FT196_023130 (fragment) [QJU89256.1]
  FT196_024060 [QJU89378.1]
  FT196_022505 [QJU88974.1]
  FT196_014000 (YceG) [QJU87395.1]
GT1
  FT196_017205 (IroB) [QJU87983.1]
GT2
  FT196_022045 [QJU88890.1]
  FT196_006575 [QJU86031.1]
  FT196_008485 (ArnC) [QJU86378.1]
  FT196_009375 (WcaE) [QJU86546.1]
  FT196_021555 (BcsA) [QJU88798.1]
  FT196_009355 (WcaA) [QJU86542.1]
  FT196_001805 [QJU85161.1]
  FT196_014230 (MdoH) [QJU87440.1]
  FT196_006595 [QJU86034.1]
GT4
  FT196_009400 (WcaI) [QJU86551.1]
  FT196_009455 [QJU86562.1]
  FT196_009365 (WcaC) [QJU86544.1]
  FT196_022120 [QJU88904.1]
  FT196_009430 (WcaL) [QJU86557.1]
  FT196_022080 [QJU88897.1]
  FT196_009460 [QJU86563.1]
  FT196_022105 (WaaB) [QJU88902.1]
GT5
  FT196_021120 (GlgA) [QJU88719.1]
GT8
  FT196_022100 (WaaO) [QJU88901.1]
  FT196_022095 (RfaJ) [QJU88900.1]
GT9
  FT196_022125 (RfaQ) [QJU88905.1]
  FT196_022065 (RfaF) [QJU88894.1]
  FT196_022070 (RfaC) [QJU88895.1]
GT19
  FT196_004855 (LpxB) [QJU85722.1]
GT20
  FT196_010265 (OtsA) [QJU86700.1]
GT26
  FT196_000265 (RffM) [QJU84894.1]
GT28
  FT196_004335 (MurG) [QJU85622.1]
GT30
  FT196_022130 (WaaA) [QJU88906.1]
GT35
  FT196_021050 (MalP) [QJU88706.1]
  FT196_021115 (GlgP) [QJU88718.1]
GT51
  FT196_016585 (PbpC) [QJU87870.1]
  FT196_004660 (MrcB) [QJU85685.1]
  FT196_020110 (MtgA) [QJU88528.1]
  FT196_020945 (MrcA) [QJU88685.1]
GT56
  FT196_000255 [QJU84892.1]
GT73
  FT196_022085 (WaaZ) [QJU88898.1]
GT83
  FT196_008470 (ArnT) [QJU86375.1]
GT119
  FT196_004330 (FtsW) [QJU85621.1]
  FT196_006965 (MrdB) [QJU86102.1]
GT120
  FT196_000260 (WzyE) [QJU84893.1]
GT121
  FT196_022075 (RfaL) [QJU88896.1]
GT122
  FT196_009445 [QJU86560.1]
GTnc
  FT196_007875 [QJU86262.1]
  FT196_009450 [QJU86561.1]
  FT196_001570 [QJU85121.1]
CE8
  FT196_007640 [QJU86218.1]
CE9
  FT196_007185 (NagA) [QJU86137.1]
CE11
  FT196_004365 (LpxC) [QJU85628.1]
CBM34+GH13
  FT196_005785 (MalZ) [QJU85882.1]
CBM48+GH13
  FT196_012175 (TreZ) [QJU87054.1]
  FT196_012185 (GlgX) [QJU87056.1]
  FT196_021130 (GlgX) [QJU88721.1]
  FT196_021135 (GlgB) [QJU88722.1]
CBM50
  FT196_017970 (NlpD) [QJU88125.1]
  FT196_017310 (LysM) [QJU88003.1]
  FT196_010460 (MepM) [QJU86737.1]
  FT196_018600 [QJU88243.1]